CCN3
Organism: Ovis aries

Receptors in cell-cell communication lists:
ITGA5: listed by ConnectomeDB2025; inferred from the human pair; PMID 12695522
ITGA6: listed by ConnectomeDB2025; inferred from the human pair; PMID 12695522
ITGAV: listed by ConnectomeDB2025; inferred from the human pair; PMID 12695522
ITGB1 (Integrin beta-1): listed by ConnectomeDB2025; inferred from the human pair; PMID 12695522
ITGB3: listed by ConnectomeDB2025; inferred from the human pair; PMID 12695522
NOTCH1: listed by ConnectomeDB2025; inferred from the human pair; PMID 12050162, 24308033